One subsystem of 2529380.3 (emmamglass/ProbioticsAndWomensHealth), a genome-scale metabolic model of Kosakonia quasisacchari: 49 reactions and 59 genes.
The model file names no subsystems; reactions are grouped by the subsystem or pathway that their identifiers have in BiGG, VMH, KEGG or MetaCyc, so a group may be only a fragment of its pathway.
Gene identifiers with a prefix, such as ksa:C813_00165, appear to be sequence matches in KEGG and can belong to other species.

- Cobalt-precorrin 8 ⇌ Cobyrinate + H+ in the cytosol. precorrin-8X methylmutase (EC 5.4.1.2, 5.4.99.60), encoded by ksa:C813_00165.
- 2 H2O + 2 ATP + 2 L-Glutamine + Cobyrinate ⇌ Cob(II)yrinate diamide + 2 ADP + 2 Phosphate + 2 L-Glutamate + 2 H+ in the cytosol. Cobyrinate:L-Glutamine Amido-Ligase (Adp-Forming) (EC 6.3.5.11), encoded by enr:H650_05860.
- 2 H2O + 2 ATP + 2 L-Glutamine + Hydrogenobyrinate ⇌ Hydrogenobyrinate diamide + 2 ADP + 2 Phosphate + 2 L-Glutamate + 2 H+ in the cytosol. rxn06887 (EC 6.3.5.9), encoded by enr:H650_05860.
- 4 H2O + 4 ATP + 4 L-Glutamine + Adenosyl cobyrinate diamide ⇌ Adenosylcobyric acid + 4 ADP + 4 Phosphate + 4 L-Glutamate + 4 H+ in the cytosol. adenosylcobyric acid synthase (glutamine-hydrolysing) (EC 6.3.5.10), encoded by enr:H650_05800.
- (R)-1-Aminopropan-2-yl phosphate + Adenosylcobyric acid + ATP ⇌ ADP + Phosphate + H+ + Adenosyl cobinamide phosphate in the cytosol. Adenosylcobinamide-Phosphate Synthase (EC 6.3.1.10), encoded by ksa:C813_00160 or rme:Rmet_2578 or thv:ADU37_CDS17790.
- Adenosyl cobinamide + GTP ⇌ Adenosyl cobinamide phosphate + GDP + H+ in the cytosol. rxn04413 (EC 2.7.1.156), encoded by ksa:C813_00220 or reb:XU06_25785 or mmin:MMIN_21480.
- GTP + Adenosyl cobinamide phosphate ⇌ Adenosylcobinamide-GDP + PPi in the cytosol. Adenosyl cobinamide phosphate guanyltransferase (EC 2.7.7.62), encoded by ksa:C813_00220 or reb:XU06_25785 or mmin:MMIN_21480.
- alpha-Ribazole + Adenosylcobinamide-GDP ⇌ Calomide + H+ + GMP in the cytosol. Cobs (EC 2.7.8.26), encoded by ksa:C813_00225.
- Cbl + ATP ⇌ Calomide + Triphosphate in the cytosol. Atp:Cob(I)Alamin Co-Beta-Adenosyltransferase (EC 2.5.1.17), encoded by enr:H650_01885.
- Cobinamide + ATP ⇌ Triphosphate + Adenosyl cobinamide in the cytosol. ATP:cobinamide Cobeta-adenosyltransferase (EC 2.5.1.17), encoded by enr:H650_01885.
- Cob(I)yrinate diamide + ATP ⇌ Adenosyl cobyrinate diamide + Triphosphate in the cytosol. ATP:cob(I)yrinic acid-a,c-diamide Cobeta-adenosyltransferase (EC 2.5.1.17), encoded by enr:H650_01885.
- Adenosyl cobinamide + ATP ⇌ Adenosyl cobinamide phosphate + ADP + H+ in the cytosol. Adenosyl cobinamide kinase (EC 2.7.1.156), encoded by ksa:C813_00220 or reb:XU06_25785 or mmin:MMIN_21480.
- 1-Aminopropan-2-ol + ATP + Adenosylcobyric acid ⇌ ADP + Phosphate + H+ + Adenosyl cobinamide in the cytosol. adenosylcobyric acid:(R)-1-aminopropan-2-ol ligase (ADP-forming) (EC 6.3.1.10), encoded by ksa:C813_00160 or rme:Rmet_2578 or thv:ADU37_CDS17790.
- 4 Fe2+ + O2 + 4 H+ ⇌ 4 fe3 + 2 H2O in the cytosol. Ferroxidase, Iron Ii:Oxygen Oxidoreductase (EC 1.16.3.1), encoded by bsol:FSW04_14200 or txi:TH3_14525 or ksa:C813_17540.
- L-Glutamate1-semialdehyde ⇌ 5-Aminolevulinate in the cytosol. (S)-4-Amino-5-oxopentanoate 4,5-aminomutase (EC 5.4.3.8), encoded by nbr:O3I_016765 or enr:H650_19560.
- 2 5-Aminolevulinate → 2 H2O + H+ + Porphobilinogen in the cytosol. 5-Aminolevulinate hydro-lyase(adding 5-aminolevulinate and (EC 4.2.1.24), encoded by ksa:C813_10235.
- 4 Porphobilinogen + H2O → 4 NH3 + Hydroxymethylbilane in the cytosol. (4-[2-carboxyethyl]-3-[carboxymethyl]pyrrol-2-yl)methyltransferase (hydrolysing) (EC 2.5.1.61, 4.3.1.8), encoded by enr:H650_16165.
- Hydroxymethylbilane ⇌ H2O + UroporphyrinogenIII in the cytosol. Hydroxymethylbilane hydro-lyase(cyclizing) (EC 4.2.1.75), encoded by ksa:C813_14510.
- UroporphyrinogenIII + 2 S-Adenosyl-L-methionine ⇌ Precorrin 2 + 2 S-Adenosyl-homocysteine + H+ in the cytosol. Uroporphyrinogen Methyltransferase (EC 2.1.1.107), encoded by enr:H650_16155 or enr:H650_10230 or enr:H650_13315 or xct:J151_02316.
- Cobalt-precorrin 5B + S-Adenosyl-L-methionine ⇌ Cobalt-precorrin 6 + S-Adenosyl-homocysteine + H+ in the cytosol. S-Adenosyl-L-Methionine:Cobalt-Precorrin-5B (C1)-Methyltransferase (EC 2.1.1.195), encoded by fpra:CG447_11805 or fpa:FPR_29210 or enr:H650_05845 or fpr:FP2_02770 or pth:PTH_0951.
- S-Adenosyl-L-methionine + Precorrin 2 ⇌ Precorrin 3A + S-Adenosyl-homocysteine + H+ in the cytosol. S-Adenosyl-L-methionine:precorrin-4 C20-methyltransferase (EC 2.1.1.130), encoded by ksa:C813_00210.
- Cobalt-precorrin 2 + S-Adenosyl-L-methionine ⇌ Cobalt-factor III + S-Adenosyl-homocysteine + H+ in the cytosol. S-adenosyl-L-methionine:cobalt-factor-II C20-methyltransferase (EC 2.1.1.151), encoded by ksa:C813_00210.
- Precorrin 5 + H2O + S-Adenosyl-L-methionine ⇌ Precorrin 6A + S-Adenosyl-homocysteine + Acetate + 2 H+ in the cytosol. Precorrin 5 <=> Precorrin 6X (EC 2.1.1.152), encoded by mbry:B1812_16085.
- Precorrin 3B + S-Adenosyl-L-methionine ⇌ Precorrin 4 + S-Adenosyl-homocysteine + 2 H+ in the cytosol. S-Adenosyl-L-methionine:precorrin-3B C17-methyltransferase (EC 2.1.1.131), encoded by ksa:C813_00195 or ful:C4N20_15045.
- Cobalt-precorrin 3 + S-Adenosyl-L-methionine ⇌ Cobalt-precorrin 4 + S-Adenosyl-homocysteine + H+ in the cytosol. precorrin-3B C17-methyltransferase (EC 2.1.1.131), encoded by ksa:C813_00195 or ful:C4N20_15045.
- Precorrin 6B + 2 S-Adenosyl-L-methionine ⇌ Precorrin 8 + CO2 + 2 S-Adenosyl-homocysteine + 2 H+ in the cytosol. S-Adenosyl-L-Methionine:1-Precorrin-6Y C5,15-Methyltransferase (C-12-Decarboxylating) (EC 2.1.1.132), encoded by pmad:BAY61_06095.
- S-Adenosyl-L-methionine + Precorrin 4 ⇌ Precorrin 5 + S-Adenosyl-homocysteine + H+ in the cytosol. S-adenosyl-L-methionine:precorrin-4 C11 methyltransferase (EC 2.1.1.133), encoded by ksa:C813_00185.
- S-Adenosyl-L-methionine + Cobalt-precorrin 4 ⇌ S-Adenosyl-homocysteine + Cobalt-precorrin 5 in the cytosol. Precorrin-4 C11-Methyltransferase (EC 2.1.1.133), encoded by ksa:C813_00185.
- Cobalt-precorrin 5 + H2O ⇌ H+ + Acetaldehyde + Cobalt-precorrin 5B in the cytosol. Cobalt-Precorrin5A Hydrolase (EC 3.7.1.12), encoded by enr:H650_05825.
- Precorrin 8 + 3 H+ ⇌ Hydrogenobyrinate in the cytosol. Precorrin 8X 11,12-methylmutase (EC 5.4.1.2, 5.4.99.61), encoded by ksa:C813_00165.
- NADP + Precorrin 6B ⇌ Precorrin 6A + NADPH + H+ in the cytosol. precorrin-6Y:NADP+ oxidoreductase (EC 1.3.1.54), encoded by ksa:C813_00200.
- NADPH + 2 H+ + Cobalt-precorrin 6 ⇌ Cobalt-precorrin 6B + NADP in the cytosol. precorrin-6A reductase (EC 1.3.1.54), encoded by ksa:C813_00200.
- NAD + Precorrin 2 ⇌ NADH + 2 H+ + Sirohydrochlorin in the cytosol. S-Adenosyl-L-methionine:uroporphyrin-III C-methyltransferase (EC 1.3.1.76), encoded by enr:H650_10230 or enr:H650_13315.
- Co2+ + Sirohydrochlorin ⇌ 2 H+ + Cobalt-precorrin 2 in the cytosol. Anaerobic Cobalt Chelatase (EC 4.99.1.3), encoded by kal:KALB_1452 or ksa:C813_00205.
- Sirohydrochlorin + Fe2+ ⇌ Siroheme + 2 H+ in the cytosol. Sirohydrochlorin Ferrochelatase (EC 4.99.1.4), encoded by enr:H650_10230 or enr:H650_13315.
- 4 H+ + UroporphyrinogenIII → 4 CO2 + CoproporphyrinogenIII in the cytosol. Uroporphyrinogen Iii Decarboxylase (EC 4.1.1.37), encoded by ksa:C813_14090.
- CoproporphyrinogenIII + 2 S-Adenosyl-L-methionine ⇌ 2 L-Methionine + ProtoporphyrinogenIX + 2 5'-Deoxyadenosine + 2 CO2 in the cytosol. Coproporphyrinogen-Iii:S-Adenosyl-L-Methionine Oxidoreductase(Decarboxylating) (EC 1.3.98.3, 1.3.99.22), encoded by dmt:DESME_10785 or bhan:CGC63_04135 or csr:Cspa_c34350 or ksa:C813_03475 or ksa:C813_15225.
- ProtoporphyrinogenIX + 3 mql7 ⇌ Protoporphyrin + 3 Menaquinol in the cytosol. protoporphyrinogen IX:menaquinone oxidoreductase (EC 1.3.5.3), encoded by enr:H650_16385.
- Mg + Protoporphyrin + H2O + ATP ⇌ Mg-protoporphyrin IX + ADP + Phosphate + 3 H+ in the cytosol. Magnesium-protoporphyrin IX chelatase (EC 6.6.1.1), encoded by hnv:DDQ68_09685.
- Protoporphyrin + Fe2+ ⇌ Heme + 2 H+ in the cytosol. FCLT (EC 4.99.1.1), encoded by ksa:C813_09510.
- Heme + H2O + Farnesyldiphosphate ⇌ hemeO + PPi + H+ in the cytosol. Heme O Biosynthesis (EC 2.5.1.-), encoded by enr:H650_20630.
- O2 + 2 H+ + CoproporphyrinogenIII → 2 H2O + 2 CO2 + ProtoporphyrinogenIX in the cytosol. Coproporphyrinogen Iii Oxidase (EC 1.3.3.3), encoded by ksa:C813_26245.
- Dimethylbenzimidazole + Nicotinate ribonucleotide ⇌ alpha-Ribazole 5'-phosphate + H+ + Niacin in the cytosol. CobT (EC 2.4.2.21), encoded by bpsa:BBU_1201 or ksa:C813_00230 or haxi:HAALTHF_42550n or bpl:BURPS1106A_1037.
- H2O + alpha-Ribazole 5'-phosphate → alpha-Ribazole + Phosphate in the cytosol. alpha-ribazole 5-phosphate phosphatase (EC 3.1.3.73), encoded by ksa:C813_08435 or kre:GWK63_00375.
- 2 Bilirubin + O2 → 2 Biliverdin + 2 H2O in the cytosol. Bilirubin:oxygen oxidoreductase (EC 1.3.3.5), encoded by pue:FV140_01735.
- 2 Vitamin B12r + 2 H2O + NAD + H+ ⇌ 2 Aquacobalamin + NADH in the cytosol. NADH:cob(III)alamine oxidoreductase (EC 1.16.1.3), encoded by enr:H650_16355.
- ATP + L-Threonine ⇌ ADP + H+ + L-Threonine phosphate in the cytosol. threonine-phosphate synthase (EC 2.7.1.-, 2.7.1.177), encoded by ksa:C813_00150.
- L-Threonine phosphate + H+ → CO2 + (R)-1-Aminopropan-2-yl phosphate in the cytosol. L-threonine-O-3-phosphate carboxy-lyase (EC 4.1.1.81), encoded by ksa:C813_08430.
- UroporphyrinogenI + 4 H+ → CoproporphyrinogenI + 4 CO2 in the cytosol. RXN-10642 (EC 4.1.1.37), encoded by ksa:C813_14090.

Genes: ksa:C813_00165, bsol:FSW04_14200, txi:TH3_14525, ksa:C813_17540, nbr:O3I_016765, enr:H650_19560, hnv:DDQ68_09685, dmt:DESME_10785, bhan:CGC63_04135, csr:Cspa_c34350, ksa:C813_03475, ksa:C813_15225, ksa:C813_00220, reb:XU06_25785, mmin:MMIN_21480, ksa:C813_00160, rme:Rmet_2578, thv:ADU37_CDS17790, fpra:CG447_11805, fpa:FPR_29210, enr:H650_05845, fpr:FP2_02770, pth:PTH_0951, bpsa:BBU_1201, ksa:C813_00230, haxi:HAALTHF_42550n, bpl:BURPS1106A_1037, ksa:C813_00225, enr:H650_16155, enr:H650_10230, enr:H650_13315, xct:J151_02316, ksa:C813_00210, kal:KALB_1452, ksa:C813_00205, ksa:C813_14510, pue:FV140_01735, enr:H650_05860, enr:H650_16165, enr:H650_16355, ksa:C813_26245, enr:H650_16385, ksa:C813_08435, kre:GWK63_00375, mbry:B1812_16085, enr:H650_05825, ksa:C813_10235, enr:H650_20630, ksa:C813_08430, ksa:C813_00150, ksa:C813_14090, enr:H650_01885, ksa:C813_00195, ful:C4N20_15045, pmad:BAY61_06095, ksa:C813_00185, ksa:C813_09510, ksa:C813_00200, enr:H650_05800

Subsystem: Porphyrin and chlorophyll metabolism